# Exopolysaccharide biosynthesis - Streptomyces albus
KEGG pathway sals00543
Organism: Streptomyces albus (Prokaryotes > Bacteria > Actinomycetota > Streptomyces)
Projected from a reference pathway through KEGG orthologs, so not all of it need apply to this organism.
Class: Metabolism > Glycan biosynthesis and metabolism

Genes:
- SLNWT_1929: transferase [K02851; EC 2.7.8.33, 2.7.8.35]
